Alanine and Aspartate Metabolism in Aquifex aeolicus VF5
Subsystem of EMBL GEMs Aquifex aeolicus VF5, a genome-scale metabolic model of Aquifex aeolicus VF5. It holds 4 reactions and 6 genes.
The model file names no subsystems; reactions are grouped by the subsystem or pathway that their identifiers have in BiGG, VMH, KEGG or MetaCyc, so a group may be only a fragment of its pathway.

- L-Alanine <=> D-Alanine in the cytosol. Alanine racemase (EC 5.1.1.1), encoded by NP_214253.1.
- 2-Oxoglutarate + L-Alanine <=> L-Glutamate + Pyruvate in the cytosol. L-alanine transaminase (EC 2.6.1.2), encoded by NP_213297.1 or NP_214433.1.
- 2-Oxoglutarate + L-Aspartate <=> L-Glutamate + Oxaloacetate in the cytosol. Aspartate transaminase (EC 2.6.1.1), encoded by NP_213190.1 or NP_214350.1.
- L-Aspartate + H2O + O2 => Hydrogen peroxide + Ammonium + Oxaloacetate in the cytosol. L-aspartate oxidase (EC 1.4.3.2), encoded by NP_213534.1.